A KEGG organism pathway
Organism: Pseudomonas alkylphenolica (Prokaryotes > Bacteria > other Gammaproteobacteria > Pseudomonas)
Derived from the reference map by orthology, which does not show that the pathway is active here.

[Reaction sequence 1]
1) Phosphatidate => CDP-diacylglycerol. CTP + Phosphatidate <=> Diphosphate + CDP-diacylglycerol (R01799, EC 2.7.7.41). Catalysed by phosphatidate cytidylyltransferase: PSAKL28_41050, PSAKL28_15620.
2) CDP-diacylglycerol => Phosphatidylserine. CDP-diacylglycerol + L-Serine <=> CMP + Phosphatidylserine (R01800, EC 2.7.8.8). Catalysed by CDP-diacylglycerol---serine O-phosphatidyltransferase: PSAKL28_07660.
3) Phosphatidylserine => Phosphatidylethanolamine. Phosphatidylserine <=> Phosphatidylethanolamine + CO2 (R02055, EC 4.1.1.65). Catalysed by phosphatidylserine decarboxylase: PSAKL28_48070.

[Further reactions]
- 1,2-Diacyl-sn-glycerol => Phosphatidate. ATP + 1,2-Diacyl-sn-glycerol <=> ADP + Phosphatidate (R02240, EC 2.7.1.107). Catalysed by diacylglycerol kinase (ATP): PSAKL28_40640.
- sn-Glycero-3-phosphocholine => sn-Glycerol 3-phosphate + Choline. sn-Glycero-3-phosphocholine + H2O <=> Choline + sn-Glycerol 3-phosphate (R01030, EC 3.1.4.46). Catalysed by glycerophosphoryl diester phosphodiesterase: PSAKL28_16530, PSAKL28_10460.
- sn-Glycerol 3-phosphate <=> Glycerone phosphate. sn-Glycerol 3-phosphate + NAD+ <=> Glycerone phosphate + NADH + H+ (R00842, EC 1.1.1.94). Catalysed by glycerol-3-phosphate dehydrogenase (NAD(P)+): PSAKL28_35890.
- 1-Acyl-sn-glycerol 3-phosphate => Phosphatidate. Phosphatidate + CoA <=> 1-Acyl-sn-glycerol 3-phosphate + Acyl-CoA (R02241, EC 2.3.1.51). Catalysed by 1-acyl-sn-glycerol-3-phosphate acyltransferase: PSAKL28_14360, PSAKL28_00460.
- sn-Glycerol 3-phosphate <=> Glycerone phosphate. sn-Glycerol 3-phosphate + NADP+ <=> Glycerone phosphate + NADPH + H+ (R00844, EC 1.1.1.94). Catalysed by glycerol-3-phosphate dehydrogenase (NAD(P)+): PSAKL28_35890.
- sn-Glycerol 3-phosphate <=> Glycerone phosphate. sn-Glycerol 3-phosphate + FAD <=> Glycerone phosphate + FADH2 (R00848, EC 1.1.5.3). Catalysed by glycerol-3-phosphate dehydrogenase: PSAKL28_39980, PSAKL28_11320.
- sn-Glycerol 3-phosphate => 1-Acyl-sn-glycerol 3-phosphate. sn-Glycerol 3-phosphate + Acyl-CoA <=> 1-Acyl-sn-glycerol 3-phosphate + CoA (R00851, EC 2.3.1.15). Catalysed by glycerol-3-phosphate O-acyltransferase: PSAKL28_41260.
- sn-Glycerol 3-phosphate => 1-Acyl-sn-glycerol 3-phosphate. Acyl phosphate + sn-Glycerol 3-phosphate <=> 1-Acyl-sn-glycerol 3-phosphate + Orthophosphate (R12241, EC 2.3.1.275). Catalysed by acyl phosphate:glycerol-3-phosphate acyltransferase: PSAKL28_04280.
- Ethanolamine <=> Acetaldehyde. Ethanolamine <=> Acetaldehyde + Ammonia (R00749, EC 4.3.1.7). Catalysed by ethanolamine ammonia-lyase large subunit: PSAKL28_06240; ethanolamine ammonia-lyase small subunit: PSAKL28_06230.
- sn-Glycero-3-phosphoethanolamine => Ethanolamine + sn-Glycerol 3-phosphate. sn-Glycero-3-phosphoethanolamine + H2O <=> Ethanolamine + sn-Glycerol 3-phosphate (R01470, EC 3.1.4.46). Catalysed by glycerophosphoryl diester phosphodiesterase: PSAKL28_16530, PSAKL28_10460.
- CDP-diacylglycerol => Phosphatidylglycerophosphate. CDP-diacylglycerol + sn-Glycerol 3-phosphate <=> CMP + Phosphatidylglycerophosphate (R01801, EC 2.7.8.5). Catalysed by CDP-diacylglycerol---glycerol-3-phosphate 3-phosphatidyltransferase: PSAKL28_31770, PSAKL28_15670.
- Phosphatidylglycerophosphate => Phosphatidylglycerol. Phosphatidylglycerophosphate + H2O <=> Phosphatidylglycerol + Orthophosphate (R02029, EC 3.1.3.27). Catalysed by phosphatidylglycerophosphatase A: PSAKL28_05540.
- Phosphatidylglycerol => Cardiolipin. 2 Phosphatidylglycerol <=> Cardiolipin + Glycerol (R07390, EC 2.7.8.-). Catalysed by cardiolipin synthase A/B: PSAKL28_52320.
- Phosphatidylglycerol => Cardiolipin. Phosphatidylglycerol + Phosphatidylethanolamine <=> Cardiolipin + Ethanolamine (R11062, EC 2.7.8.-). Catalysed by cardiolipin synthase C: PSAKL28_51410.

This pathway is Glycerophospholipid metabolism - Pseudomonas alkylphenolica.
KEGG pathway palk00564
Class: Metabolism > Lipid metabolism

[Modules complete in this genome]
- Phosphatidylethanolamine (PE) biosynthesis, PA => PS => PE (M00093)
